Formaldehyde degradation in Aliivibrio salmonicida LFI1238

Class: One-carbon metabolism. Proteins placed by automatic annotation (unreviewed entries).

Sub-pathway: formate from formaldehyde (glutathione route)
Step 1 of 3: S-(hydroxymethyl)glutathione synthase (EC 4.4.1.22). Genes: gfa (VSAL_II0213, B6EQJ2)
  S-(hydroxymethyl)glutathione = glutathione + formaldehyde [RHEA:22488]
